L-proline biosynthesis in Cupriavidus plantarum

Class: Amino-acid biosynthesis. Proteins placed by automatic annotation (unreviewed entries).

Sub-pathway: L-glutamate 5-semialdehyde from L-glutamate
Step 1 of 2: glutamate 5-kinase (EC 2.7.2.11). Genes: proB (C7419_10157, A0A316EYB3)
  L-glutamate + ATP = L-glutamyl 5-phosphate + ADP [RHEA:14877]
Step 2 of 2: glutamate-5-semialdehyde dehydrogenase (EC 1.2.1.41). Genes: proA (C7419_101130, A0A316EVK4)
  L-glutamate 5-semialdehyde + phosphate + NADP(+) = L-glutamyl 5-phosphate + NADPH + H(+) [RHEA:19541]

Sub-pathway: L-proline from L-glutamate 5-semialdehyde
Step 1 of 1: pyrroline-5-carboxylate reductase (EC 1.5.1.2). Genes: proC (C7419_101165, A0A316EVF2)
  L-proline + NAD(+) = (S)-1-pyrroline-5-carboxylate + NADH + 2 H(+) [RHEA:14105]
  L-proline + NADP(+) = (S)-1-pyrroline-5-carboxylate + NADPH + 2 H(+) [RHEA:14109]
